Pentose phosphate pathway - Thermomicrobium roseum
KEGG pathway tro00030
Organism: Thermomicrobium roseum (Prokaryotes > Bacteria > Thermomicrobiota > Thermomicrobium)
Derived from the reference map by orthology, which does not show that the pathway is active here.
Only part of this genome's gene assignments is listed here.
Class: Metabolism > Carbohydrate metabolism

[Pentose phosphate pathway (Pentose phosphate cycle) (module M00004, complete in this genome)]
Step 1: beta-D-Glucose 6-phosphate => D-Glucono-1,5-lactone 6-phosphate. beta-D-Glucose 6-phosphate + NADP+ <=> D-Glucono-1,5-lactone 6-phosphate + NADPH + H+ (R02736, EC 1.1.1.363, 1.1.1.49). Catalysed by glucose-6-phosphate 1-dehydrogenase: zwf (trd_1143). Alternatively: beta-D-Glucose 6-phosphate + NAD+ <=> D-Glucono-1,5-lactone 6-phosphate + NADH + H+ (R10907, EC 1.1.1.363, 1.1.1.388). Catalysed by glucose-6-phosphate 1-dehydrogenase: zwf; NAD+ dependent glucose-6-phosphate dehydrogenase: trd_1948.
Step 2: D-Glucono-1,5-lactone 6-phosphate => 6-Phospho-D-gluconate. D-Glucono-1,5-lactone 6-phosphate + H2O <=> 6-Phospho-D-gluconate (R02035, EC 3.1.1.31). Catalysed by 6-phosphogluconolactonase: pgl (trd_1146).
Step 3: 6-Phospho-D-gluconate => D-Ribulose 5-phosphate. 6-Phospho-D-gluconate + NADP+ <=> D-Ribulose 5-phosphate + CO2 + NADPH + H+ (R01528, EC 1.1.1.44). Catalysed by 6-phosphogluconate dehydrogenase: gnd (trd_1142). Alternatively: 6-Phospho-D-gluconate + NAD+ <=> D-Ribulose 5-phosphate + CO2 + NADH + H+ (R10221, EC 1.1.1.343). Catalysed by 6-phosphogluconate dehydrogenase: gnd.
Step 4: D-Ribulose 5-phosphate <=> D-Xylulose 5-phosphate (R01529, EC 5.1.3.1). Catalysed by ribulose-phosphate 3-epimerase: rpe (trd_0613).
Step 5: From the product of step 3: D-Ribulose 5-phosphate <=> D-Ribose 5-phosphate. D-Ribose 5-phosphate <=> D-Ribulose 5-phosphate (R01056, EC 5.3.1.6). Catalysed by ribose 5-phosphate isomerase A: rpiA (trd_0478).
Step 6: D-Ribose 5-phosphate + D-Xylulose 5-phosphate <=> Sedoheptulose 7-phosphate + D-Glyceraldehyde 3-phosphate. Sedoheptulose 7-phosphate + D-Glyceraldehyde 3-phosphate <=> D-Ribose 5-phosphate + D-Xylulose 5-phosphate (R01641, EC 2.2.1.1). Catalysed by transketolase: trd_0476, trd_0477.
Step 7: Sedoheptulose 7-phosphate + D-Glyceraldehyde 3-phosphate <=> D-Erythrose 4-phosphate + D-Fructose 6-phosphate (R08575, EC 2.2.1.2). Catalysed by transaldolase / glucose-6-phosphate isomerase: trd_1141.
Step 8: D-Erythrose 4-phosphate + D-Xylulose 5-phosphate <=> D-Fructose 6-phosphate + D-Glyceraldehyde 3-phosphate. D-Fructose 6-phosphate + D-Glyceraldehyde 3-phosphate <=> D-Erythrose 4-phosphate + D-Xylulose 5-phosphate (R01067, EC 2.2.1.1). Catalysed by transketolase: trd_0476, trd_0477.
Step 9: D-Fructose 6-phosphate <=> alpha-D-Glucose 6-phosphate. alpha-D-Glucose 6-phosphate <=> D-Fructose 6-phosphate (R13199, EC 5.3.1.9). Catalysed by transaldolase / glucose-6-phosphate isomerase: trd_1141.
Step 10: alpha-D-Glucose 6-phosphate <=> beta-D-Glucose 6-phosphate (R02739, EC 5.3.1.9). Catalysed by transaldolase / glucose-6-phosphate isomerase: trd_1141.

[Further reactions]
D-Fructose 6-phosphate => D-Fructose 1,6-bisphosphate. ATP + D-Fructose 6-phosphate <=> ADP + D-Fructose 1,6-bisphosphate (R00756, EC 2.7.1.11). Catalysed by 6-phosphofructokinase 2: pfkB (trd_A0402); ATP-dependent phosphofructokinase / diphosphate-dependent phosphofructokinase: trd_0608, trd_1096.
2-Dehydro-3-deoxy-6-phospho-D-gluconate <=> D-Glyceraldehyde 3-phosphate + Pyruvate (R05605, EC 4.1.2.14). Catalysed by 2-dehydro-3-deoxyphosphogluconate aldolase / (4S)-4-hydroxy-2-oxoglutarate aldolase: trd_0197.
D-Ribose 5-phosphate <=> 5-Phospho-alpha-D-ribose 1-diphosphate. ATP + D-Ribose 5-phosphate <=> AMP + 5-Phospho-alpha-D-ribose 1-diphosphate (R01049, EC 2.7.6.1). Catalysed by ribose-phosphate pyrophosphokinase: trd_0032, trd_1375.
D-Glyceraldehyde => D-Glycerate. D-Glyceraldehyde + H2O + Oxidized ferredoxin <=> D-Glycerate + H+ + Reduced ferredoxin (R08571, EC 1.2.7.5). Catalysed by aldehyde:ferredoxin oxidoreductase: trd_A0661.
2-Dehydro-3-deoxy-D-gluconate => 2-Dehydro-3-deoxy-6-phospho-D-gluconate. ATP + 2-Dehydro-3-deoxy-D-gluconate <=> ADP + 2-Dehydro-3-deoxy-6-phospho-D-gluconate (R01541, EC 2.7.1.45). Catalysed by 2-dehydro-3-deoxygluconokinase: trd_A0853.
D-Fructose 6-phosphate <=> D-Fructose 1,6-bisphosphate. Diphosphate + D-Fructose 6-phosphate <=> Orthophosphate + D-Fructose 1,6-bisphosphate (R00764, EC 2.7.1.90). Catalysed by ATP-dependent phosphofructokinase / diphosphate-dependent phosphofructokinase: trd_0608, trd_1096.
D-Fructose 1,6-bisphosphate => D-Fructose 6-phosphate. D-Fructose 1,6-bisphosphate + H2O <=> D-Fructose 6-phosphate + Orthophosphate (R00762, EC 3.1.3.11). Catalysed by fructose-1,6-bisphosphatase II: glpX (trd_0336).
alpha-D-Glucose 6-phosphate <=> beta-D-Fructose 6-phosphate (R02740, EC 5.3.1.9). Catalysed by transaldolase / glucose-6-phosphate isomerase: trd_1141.
D-Gluconic acid => 6-Phospho-D-gluconate. ATP + D-Gluconic acid <=> ADP + 6-Phospho-D-gluconate (R01737, EC 2.7.1.12). Catalysed by gluconokinase: trd_1323.
D-Glycerate => 2-Phospho-D-glycerate. D-Glycerate + ATP <=> 2-Phospho-D-glycerate + ADP (R08572, EC 2.7.1.165). Catalysed by glycerate 2-kinase: trd_1031.
D-Ribose <=> D-Ribose 5-phosphate. ATP + D-Ribose <=> ADP + D-Ribose 5-phosphate (R01051, EC 2.7.1.15). Catalysed by ribokinase: trd_0704, trd_1059.
beta-D-Glucose <=> D-Glucono-1,5-lactone. beta-D-Glucose + NAD+ <=> D-Glucono-1,5-lactone + NADH + H+ (R01520, EC 1.1.1.47). Catalysed by glucose 1-dehydrogenase: trd_0910.
beta-D-Glucose <=> D-Glucono-1,5-lactone. beta-D-Glucose + NADP+ <=> D-Glucono-1,5-lactone + NADPH + H+ (R01521, EC 1.1.1.47). Catalysed by glucose 1-dehydrogenase: trd_0910.
Deoxyribose <=> 2-Deoxy-D-ribose 5-phosphate. 2-Deoxy-D-ribose 5-phosphate + ADP <=> Deoxyribose + ATP (R02750, EC 2.7.1.15). Catalysed by ribokinase: trd_0704, trd_1059.

[Modules complete in this genome]
Pentose phosphate pathway (Pentose phosphate cycle) (M00004)
PRPP biosynthesis, ribose-5P => PRPP (M00005)
Pentose phosphate pathway, oxidative phase, glucose-6P => ribulose-5P (M00006)
Pentose phosphate pathway, non-oxidative phase, fructose-6P => ribose-5P (M00007)
